A KEGG organism pathway
Organism: Squalius cephalus (European chub)
Derived from the reference map by orthology, which does not show that the pathway is active here.
Only part of this genome's gene assignments is listed here.

[Reactions]
  L-Cysteate => Taurine. L-Cysteate <=> Taurine + CO2 (R01682, EC 4.1.1.15). Catalysed by glutamate decarboxylase: gad2 (307153966), gad3 (307162225), gad1a (307164464), gad1b (307165271).
  Taurine => 5-L-Glutamyl-taurine. (5-L-Glutamyl)-peptide + Taurine <=> Peptide + 5-L-Glutamyl-taurine (R01687, EC 2.3.2.2). Catalysed by gamma-glutamyltranspeptidase / glutathione hydrolase / leukotriene-C4 hydrolase: ggt1b (307152819), ggt5a (307173667), ggt1a (307174102).
  3-Sulfino-L-alanine => Hypotaurine. 3-Sulfino-L-alanine <=> Hypotaurine + CO2 (R02466, EC 4.1.1.15). Catalysed by glutamate decarboxylase: gad2, gad3, gad1a, gad1b.

Name of this pathway: Taurine and hypotaurine metabolism - Squalius cephalus (European chub)
KEGG pathway scep00430
Class: Metabolism > Metabolism of other amino acids
